A KEGG organism pathway
Organism: Candidatus Methanoplasma termitum (Prokaryotes > Archaea > Thermoplasmatota > Methanoplasma)
The steps and any description are KEGG's general ones. This genome's genes are matched to them by orthology.

Interactions and regulation (reference wiring, genes placed by orthology)
* iscS2 activates ubaA.
* iscS2 activates thiI/Mpt1_c01180 [thiI].
* thiI/Mpt1_c01180 [thiI] binds Mpt1_c03090 [thiF].
* Mpt1_c03100 [thiS]/Mpt1_c06690 [thiS] activates Mpt1_c03090 [thiF].

Genes
* iscS2 (Mpt1_c05950): cysteine desulfurase IscS 2 [K04487; EC 2.8.1.7]
* ubaA (Mpt1_c00340): SAMP-activating enzyme E1 [K21029; EC 2.7.7.80]
* Mpt1_c01180: tRNA (guanine(6)-N2)-methyltransferase [K03151; EC 2.8.1.4]
* thiI (Mpt1_c13040): tRNA sulfurtransferase [K03151; EC 2.8.1.4]
* Mpt1_c03100: sulfur carrier protein ThiS [K03154]
* Mpt1_c06690: hypothetical protein [K03154]
* Mpt1_c03090: thiamine biosynthesis protein ThiF [K03148; EC 2.7.7.73]

Name of this pathway: Sulfur relay system - Candidatus Methanoplasma termitum
KEGG pathway mear04122
Class: Genetic Information Processing > Folding, sorting and degradation
